Histidine biosynthesis I

Organism: Cucumis sativus
Source: Plant Reactome R-CSA-1119509; GO: L-histidine biosynthetic process (GO:0000105)

Inferred computationally, by protein orthology, from the curated rice pathway; names of forms and residue numbers follow that pathway's proteins.

Part of: Amino acid biosynthesis

Steps in order:

Step 1. ATP phosphoribosyltransferase
Equation: PRPP + ATP => phosphoribosyl-ATP + PPi
Location: plastid stroma
Enzyme or catalyst: LOC101219620, ATP phosphoribosyltransferase activity (EC 2.4.2.17)
Where:
  PRPP = 5-O-phosphono-alpha-D-ribofuranosyl diphosphate
  phosphoribosyl-ATP = 1-(5-phospho-D-ribosyl)-ATP
Next: step 2

Step 2. Phosphoribosyl-ATP pyrophosphatase
Equation: phosphoribosyl-ATP + H2O => PPi + phosphoribosyl-AMP
Location: plastid stroma
Enzyme or catalyst: LOC101203648, phosphoribosyl-ATP diphosphatase activity (EC 3.6.1.31)
Where:
  phosphoribosyl-AMP = 1-(5-phospho-beta-D-ribosyl)-5'-AMP
Next: step 3

Step 3. Phosphoribosyl-AMP cyclohydrolase
Equation: phosphoribosyl-AMP + H2O => phosphoribosylformiminoAICAR-phosphate
Location: plastid stroma
Enzyme or catalyst: LOC101203648, phosphoribosyl-AMP cyclohydrolase activity (EC 3.5.4.19)
Where:
  phosphoribosylformiminoAICAR-phosphate = 1-(5-phospho-beta-D-ribosyl)-5-[(5-phospho-beta-D-ribosylamino)methylideneamino]imidazole-4-carboxamide
Next: step 4

Step 4. N-(5'-phospho-D-ribosylformimino)-5-amino-1-(5''-phosphoribosyl)-4- imidazole carboxamide isomerase
Equation: phosphoribosylformiminoAICAR-phosphate => phosphoribulosylformimino-AICAR-P
Location: plastid stroma
Enzyme or catalyst: Csa_5G649910, 1-(5-phosphoribosyl)-5-[(5-phosphoribosylamino)methylideneamino]imidazole-4-carboxamide isomerase activity (EC 5.3.1.16)
Where:
  phosphoribulosylformimino-AICAR-P = 5-[(5-phospho-1-deoxy-D-ribulos-1-ylimino)methylamino]-1-(5-phospho-beta-D-ribosyl)imidazole-4-carboxamide
Next: step 5

Step 5. Imidazoleglycerol phosphate synthase
Equation: phosphoribulosylformimino-AICAR-P + L-Gln => D-erythro-imidazole-glycerol-phosphate + L-Glu + AICAR
Location: plastid stroma
Enzyme or catalyst: Csa_5G649910, pentosyltransferase activity (EC 2.4.2)
Where:
  L-Gln = L-glutamine zwitterion
  D-erythro-imidazole-glycerol-phosphate = D-erythro-1-(imidazol-4-yl)glycerol 3-phosphate
  L-Glu = L-glutamate(1-)
  AICAR = 5-amino-1-(5-phospho-D-ribosyl)imidazole-4-carboxamide(2-)
Next: step 6

Step 6. Imidazoleglycerol-phosphate dehydratase
Equation: D-erythro-imidazole-glycerol-phosphate => imidazole acetol-phosphate + H2O
Location: plastid stroma
Enzyme or catalyst: LOC101211659, imidazoleglycerol-phosphate dehydratase activity (EC 4.2.1.19)
Where:
  imidazole acetol-phosphate = 3-(imidazol-4-yl)-2-oxopropyl dihydrogen phosphate
Next: step 7

Step 7. Histidinol-phosphate aminotransferase
Equation: imidazole acetol-phosphate + L-Glu => L-histidinol-phosphate + 2OG
Location: plastid stroma
Enzyme or catalyst: Csa_7G282400, L-histidinol-phosphate:2-oxoglutarate transaminase activity (EC 2.6.1.9)
Where:
  2OG = 2-oxoglutarate(2-)
Next: step 8

Step 8. Histidinol-phosphatase
Equation: L-histidinol-phosphate + H2O => L-histidinol + Pi
Location: plastid stroma
Enzyme or catalyst: LOC101205614, histidinol-phosphatase activity (EC 3.1.3.15)
Next: step 9

Step 9. Histidinol dehydrogenase
Equation: L-histidinol + NAD+ => NADH + L-histidinal
Location: plastid stroma
Enzyme or catalyst: Csa_1G537580, histidinol dehydrogenase activity (EC 1.1.1.23)
Next: step 10

Step 10. Histidinol dehydrogenase
Equation: NAD+ [plastid stroma] + H2O [plastid stroma] + L-histidinal [plastid stroma] => L-His [cytosol] + NADH [plastid stroma]
Enzyme or catalyst: Csa_1G537580 [plastid stroma], histidinol dehydrogenase activity (EC 1.1.1.23)
Where:
  L-His = L-histidine zwitterion

Participating genes (7): Csa_1G537580, Csa_5G649910, Csa_7G282400, LOC101203648, LOC101205614, LOC101211659, LOC101219620